Organism: Melipona quadrifasciata. Proteins placed by automatic annotation (unreviewed entries).

Sub-pathway: acetoacetate and fumarate from L-phenylalanine
Step 1 of 6: phenylalanine 4-monooxygenase (EC 1.14.16.1). Genes: WN51_10988 (A0A0N0BIE9)
  (6R)-L-erythro-5,6,7,8-tetrahydrobiopterin + L-phenylalanine + O2 = (4aS,6R)-4a-hydroxy-L-erythro-5,6,7,8-tetrahydrobiopterin + L-tyrosine [RHEA:20273]
Step 2 of 6: tyrosine transaminase (EC 2.6.1.5); aromatic-amino-acid transaminase (EC 2.6.1.57). Genes: WN51_12041 (A0A0N0BH97)
  L-tyrosine + 2-oxoglutarate = 3-(4-hydroxyphenyl)pyruvate + L-glutamate [RHEA:15093]
Step 5 of 6: maleylacetoacetate isomerase (EC 5.2.1.2). Genes: WN51_03580 (A0A0M8ZWK7)
  4-maleylacetoacetate = 4-fumarylacetoacetate [RHEA:14817]
Step 6 of 6: fumarylacetoacetase (EC 3.7.1.2). Genes: WN51_04253 (A0A0N0BCM4)
  4-fumarylacetoacetate + H2O = acetoacetate + fumarate + H(+) [RHEA:10244]

Not placed at a step:
Other members. Genes: WN51_06449 (A0A0M9A9K9), WN51_06448 (A0A0N0BK42)

Pathway: L-phenylalanine degradation (amino-acid degradation) in Melipona quadrifasciata.
